Organism: Homo sapiens
Evidence: text mining, prediction, high-throughput screens or automatic expansion of pathway diagrams; not curated as such by hand

Text-mined or predicted regulation:
1. Transcription factors without a cited paper, each regulates transcription of [this gene product]: E2F4, EGR1, ETS1, FOS, RUNX1, TFAP2C [PAZAR, DoRothEA confidence D]; KMT2A [ReMap, DoRothEA confidence D]

Target: SAMD13
Identifier: Q5VXD3
Protein name: Sterile alpha motif domain-containing protein 13